# Selenocompound metabolism - Staphylococcus chromogenes
KEGG pathway schr00450
Organism: Staphylococcus chromogenes (Prokaryotes > Bacteria > Bacilli > Staphylococcus)
The steps and any description are KEGG's general ones. This genome's genes are matched to them by orthology.
Class: Metabolism > Metabolism of other amino acids

Reactions
- L-Selenocysteine => L-Alanine + Hydrogen selenide. L-Selenocysteine + Reduced acceptor <=> Hydrogen selenide + L-Alanine + Acceptor (R03599, EC 4.4.1.16). Catalysed by cysteine desulfurase / selenocysteine lyase: DWB92_09800.
- L-Selenocysteine => L-Selenocystathionine. O-Phosphorylhomoserine + L-Selenocysteine <=> L-Selenocystathionine + Orthophosphate (R04944, EC 2.5.1.48). Catalysed by cystathionine gamma-synthase: DWB92_11955.
- L-Selenocystathionine => Selenohomocysteine. L-Selenocystathionine + H2O <=> Selenohomocysteine + Ammonia + Pyruvate (R04941, EC 4.4.1.13). Catalysed by cysteine-S-conjugate beta-lyase: DWB92_11960.
- Selenohomocysteine => L-Selenomethionine. Selenohomocysteine + 5-Methyltetrahydropteroyltri-L-glutamate <=> L-Selenomethionine + Tetrahydropteroyltri-L-glutamate (R09365, EC 2.1.1.13, 2.1.1.14). Catalysed by 5-methyltetrahydropteroyltriglutamate--homocysteine methyltransferase: metE (DWB92_11970); methionine synthase / methylenetetrahydrofolate reductase (NADH): DWB92_11965.
- L-Selenocysteine => L-Selenocystathionine. O-Succinyl-L-homoserine + L-Selenocysteine <=> L-Selenocystathionine + Succinate (R04946, EC 2.5.1.48). Catalysed by cystathionine gamma-synthase: DWB92_11955.
- Selenite => Hydrogen selenide. Hydrogen selenide + 3 NADP+ + 3 H2O <=> Selenite + 3 NADPH + 5 H+ (R03596, EC 1.8.1.9). Catalysed by thioredoxin reductase (NADPH): trxB (DWB92_10060).
- Methylselenic acid => Methaneselenol. 2 NADPH + 2 H+ + Methylselenic acid <=> 2 NADP+ + 2 H2O + Methaneselenol (R09372, EC 1.8.1.9). Catalysed by thioredoxin reductase (NADPH): trxB.
